A KEGG organism pathway
Organism: Sulfuricella denitrificans (Prokaryotes > Bacteria > Betaproteobacteria > Sulfuricella)
Genes are placed on KEGG's reference pathway by orthology. The organism may not use every step.

Genes
* secY (SCD_n00645): preprotein translocase subunit SecY [K03076]
* secE (SCD_n00612): preprotein translocase subunit SecE [K03073]
* secG (SCD_n00937): preprotein translocase subunit SecG [K03075]
* SCD_n02208: protein-export membrane protein, SecD/SecF family [K03072]
* secF (SCD_n02207): preprotein translocase subunit SecF [K03074]
* SCD_n02209: preprotein translocase subunit YajC [K03210]
* SCD_n03033: 60 kDa inner membrane insertion protein [K03217]
* secA (SCD_n02474): preprotein translocase subunit SecA [K03070; EC 7.4.2.8]
* SCD_n02690: preprotein translocase subunit SecB [K03071]
* SCD_n02462: signal recognition particle protein [K03106; EC 3.6.5.4]
* SCD_n02638: signal recognition particle-docking protein FtsY [K03110]
* SCD_n00595: twin arginine-targeting protein translocase, TatA/E family [K03116]
* SCD_n00596: putative Sec-independent protein translocase [K03117]
* SCD_n00597: Sec-independent protein translocase TatC [K03118]
* SCD_n01397: signal peptidase I [K03100; EC 3.4.21.89]
* SCD_n02130: lipoprotein signal peptidase [K03101; EC 3.4.23.36]

Name of this pathway: Protein export - Sulfuricella denitrificans
KEGG pathway sdr03060
Class: Genetic Information Processing > Folding, sorting and degradation

The protein export is the active transport of proteins from the cytoplasm to the exterior of the cell, or to the periplasmic compartment in Gram-negative bacteria. The sec dependent pathway is the general protein export system that transports newly synthesized proteins into or across the cell membrane. The translocation channel is formed from a conserved trimeric membrane protein complex, called the Sec61/SecY complex. The twin-arginine translocation (Tat) pathway is another protein transport system that transports folded proteins in bacteria, archaea, and chloroplasts. Many Tat systems comprise three functionally different membrane proteins, TatA, TatB, and TatC, but TatA and TatE seem to have overlapping functions, with TatA having by far the more important role.
